spermine biosynthesis

Organism: Anacardium occidentale
Source: CashewCyc enzyme list, placed on PMN pathways by enzyme name (computationally predicted pathway/genome database)

Reactions in order:
1. S-adenosyl-L-methionine + H+ => S-adenosyl 3-(methylsulfanyl)propylamine + CO2 (EC 4.1.1.50; SAMDECARB-RXN)
   enzyme: S-adenosylmethionine decarboxylase, encoded by Anaoc.0756s0004, Anaoc.0008s0552, Anaoc.0003s0544, Anaoc.0002s0666, Anaoc.0004s0077, Anaoc.0018s0819, Anaoc.0607s0005, Anaoc.0010s1546, Anaoc.0013s1218, Anaoc.0013s1180
2. spermidine + S-adenosyl 3-(methylsulfanyl)propylamine => H+ + spermine + S-methyl-5'-thioadenosine (EC 2.5.1.22; SPERMINE-SYNTHASE-RXN)
   enzyme: spermine synthase, encoded by Anaoc.0008s0466, Anaoc.0018s0129

Genes (12): Anaoc.0756s0004, Anaoc.0008s0552, Anaoc.0003s0544, Anaoc.0002s0666, Anaoc.0004s0077, Anaoc.0018s0819, Anaoc.0607s0005, Anaoc.0010s1546, Anaoc.0013s1218, Anaoc.0013s1180, Anaoc.0008s0466, Anaoc.0018s0129

Identifier: ARGSPECAT-PWY
Pathway class: Amide, Amidine, Amine, and Polyamine Biosynthesis
Part of: superpathway of polyamine biosynthesis
Linked pathways: spermine -> β-alanine biosynthesis; S-adenosyl-L-methionine -> S-adenosyl-L-methionine biosynthesis; spermidine -> spermidine biosynthesis I
Evidence in the reference record: experimental
References: PMID 3157043, 9573363

Summary (from the reference record of this pathway):
General Information: The polyamines (the most common of which are putrescine, spermidine and spermine) are a group of positively charged organic polycations that are involved in many biological processes, including binding to nucleic acids, stabilizing membranes, and stimulating several enzymes. In plants, polyamines have been involved in senescence and morphogenesis [PMID 11537482]. Their specific molecular functions in vivo are however not yet fully understood. putrescine and spermidine are found in all life forms, and spermine is found mostly in eukaryotes. spermine is formed by the addition of a propylamine moiety to spermidine, catalyzed by an aminopropyltransferase termed spermine synthase. The propylamine group is transferred from S-adenosyl 3-(methylthio)propylamine, which is produced by the action of the pyruvoyl-containing enzyme adenosylmethionine decarboxylase. The other product of the aminopropyltransferase reaction is S-methyl-5'-thioadenosine (MTA), which is recycled back to L-methionine.
